# Hypertrophic cardiomyopathy - Ictidomys tridecemlineatus (thirteen-lined ground squirrel)
KEGG pathway iti05410
Organism: Ictidomys tridecemlineatus (thirteen-lined ground squirrel) (Eukaryotes > Animals > Mammals > Rodents)
The steps and any description are KEGG's general ones. This genome's genes are matched to them by orthology.
Class: Human Diseases > Cardiovascular disease

Interactions and regulation (reference wiring, genes placed by orthology)
* Lama1/Lama2 binds Dag1.
* Dag1 binds Dag1.
* Dag1 binds Dmd.
* Dmd binds Actb/Actg1/101954496 [ACTB_G1].
* Itgb1 group (Itgb1, Itgb3, Itgb4, Itgb5, Itgb6, Itgb7, Itgb8) binds Actb/Actg1/101954496 [ACTB_G1].
* Sspn binds the complex of Sgcd + Sgcg/Sgcz + Sgcb + Sgca/Sgce.
* Dtna binds the complex of Snta1/Sntb2/Sntb1 + Nos1 + Dmd.
* Cav3 binds Nos1.
* Tnnc1 binds Tnni3 and Tnnt2.
* Tnnt2 binds Tnni3 and Tpm1 group (Tpm1, Tpm2, Tpm4, 101969631 [TPM1], 101959803 [TPM4]).
* Tnni3 binds Actc1.
* Actc1 binds Tpm1 group.

Genes
* 101968434: angiotensin-converting enzyme-like protein Ace3 isoform X1 [K01283; EC 3.4.15.1]
* 101968921: angiotensin-converting enzyme isoform X1 [K01283; EC 3.4.15.1]
* Tnf (101964913): tumor necrosis factor [K03156]
* Cacna1c (101960408): voltage-dependent L-type calcium channel subunit alpha-1C isoform X1 [K04850]
* Cacna1d (101956898): voltage-dependent L-type calcium channel subunit alpha-1D isoform X14 [K04851]
* Cacna1f (101975826): voltage-dependent L-type calcium channel subunit alpha-1F isoform X1 [K04853]
* Cacna1s (101963720): voltage-dependent L-type calcium channel subunit alpha-1S [K04857]
* Cacna2d1 (101978444): voltage-dependent calcium channel subunit alpha-2/delta-1 [K04858]
* Cacna2d2 (101978017): voltage-dependent calcium channel subunit alpha-2/delta-2 isoform X4 [K04859]
* Cacna2d3 (101962799): voltage-dependent calcium channel subunit alpha-2/delta-3 [K04860]
* Cacna2d4 (101960125): voltage-dependent calcium channel subunit alpha-2/delta-4 isoform X1 [K04861]
* Cacnb1 (101961975): voltage-dependent L-type calcium channel subunit beta-1 isoform X2 [K04862]
* Cacnb2 (101959710): voltage-dependent L-type calcium channel subunit beta-2 isoform X5 [K04863]
* Cacnb3 (101967095): voltage-dependent L-type calcium channel subunit beta-3 isoform X2 [K04864]
* Cacnb4 (101968950): voltage-dependent L-type calcium channel subunit beta-4 isoform X1 [K04865]
* Cacng1 (101956179): voltage-dependent calcium channel gamma-1 subunit [K04866]
* Cacng2 (101977261): voltage-dependent calcium channel gamma-2 subunit [K04867]
* Cacng3 (101955287): voltage-dependent calcium channel gamma-3 subunit [K04868]
* Cacng4 (101970171): voltage-dependent calcium channel gamma-4 subunit [K04869]
* Cacng5 (101956463): voltage-dependent calcium channel gamma-5 subunit isoform X2 [K04870]
* Cacng6 (101965625): voltage-dependent calcium channel gamma-6 subunit [K04871]
* Cacng7 (101965330): voltage-dependent calcium channel gamma-7 subunit isoform X2 [K04872]
* Cacng8 (106145496): voltage-dependent calcium channel gamma-8 subunit [K04873]
* Ryr2 (101956525): ryanodine receptor 2 [K04962]
* Il6 (101955981): LOW QUALITY PROTEIN: interleukin-6 [K05405]
* Igf1 (101968890): insulin-like growth factor I isoform X2 [K05459]
* Lama1 (101964329): laminin subunit alpha-1 [K05637]
* Lama2 (101972502): laminin subunit alpha-2 isoform X1 [K05637]
* 101954496: actin beta/gamma 1 [K05692]
* Actb (101958638): actin, cytoplasmic 1 [K05692]
* Actg1 (101958696): actin, cytoplasmic 2 [K05692]
* Itgb1 (101967780): integrin beta-1 isoform X1 [K05719]
* Slc8a1 (101959515): sodium/calcium exchanger 1 isoform X1 [K05849]
* Slc8a3 (101966598): sodium/calcium exchanger 3 isoform X1 [K05849]
* Slc8a2 (101971261): sodium/calcium exchanger 2 isoform X1 [K05849]
* Atp2a3 (101954393): sarcoplasmic/endoplasmic reticulum calcium ATPase 3 isoform X2 [K05853; EC 7.2.2.10]
* Atp2a1 (101962754): sarcoplasmic/endoplasmic reticulum calcium ATPase 1 isoform X1 [K05853; EC 7.2.2.10]
* Atp2a2 (101963145): sarcoplasmic/endoplasmic reticulum calcium ATPase 2 isoform X2 [K05853; EC 7.2.2.10]
* Tnnc1 (101974424): troponin C, slow skeletal and cardiac muscles [K05865]
* Dag1 (101967102): dystroglycan 1 [K06265]
* Itga2b (101976168): integrin alpha-IIb isoform X2 [K06476]
* Itga1 (101966090): integrin alpha-1 [K06480]
* Itga2 (101965688): integrin alpha-2 [K06481]
* Itga3 (101962835): integrin alpha-3 isoform X1 [K06482]
* Itga4 (101958100): integrin alpha-4 [K06483]
* Itga5 (101967383): integrin alpha-5 [K06484]
* Itga6 (101954727): integrin alpha-6 isoform X1 [K06485]
* Itgav (101961238): integrin alpha-V isoform X1 [K06487]
* Itgb3 (101965740): integrin beta-3 [K06493]
* Itgb4 (101962123): integrin beta-4 isoform X2 [K06525]
* Itga7 (101973662): integrin alpha-7 isoform X7 [K06583]
* Itga8 (101977299): integrin alpha-8 [K06584]
* Itga9 (101970868): integrin alpha-9 [K06585]
* Itga10 (101973035): integrin alpha-10 isoform X1 [K06586]
* Itga11 (101975819): integrin alpha-11 [K06587]
* Itgb5 (101974985): integrin beta-5 [K06588]
* Itgb6 (101959459): integrin beta-6 isoform X2 [K06589]
* Itgb7 (101975401): integrin beta-7 isoform X2 [K06590]
* Itgb8 (101955096): integrin beta-8 isoform X2 [K06591]
* Prkaa2 (101957141): 5'-AMP-activated protein kinase catalytic subunit alpha-2 isoform X2 [K07198; EC 2.7.11.31]
* Prkaa1 (101973150): 5'-AMP-activated protein kinase catalytic subunit alpha-1 isoform X2 [K07198; EC 2.7.11.31]
* Prkab1 (101958043): 5'-AMP-activated protein kinase subunit beta-1 [K07199]
* 101967050: 5'-AMP-activated protein kinase, regulatory beta subunit [K07199]
* Prkab2 (101973983): 5'-AMP-activated protein kinase, regulatory beta subunit [K07199]
* Prkag2 (101958865): 5'-AMP-activated protein kinase subunit gamma-2 isoform X2 [K07200]
* Prkag3 (101963429): 5'-AMP-activated protein kinase subunit gamma-3 [K07200]
* Prkag1 (101970921): 5'-AMP-activated protein kinase subunit gamma-1 isoform X5 [K07200]
* Des (101972018): desmin [K07610]
* Agt (101970024): angiotensinogen [K09821]
* Myl2 (101966625): myosin regulatory light chain 2, ventricular/cardiac muscle isoform [K10351]
* Dmd (101958964): dystrophin [K10366]
* 101969631: tropomyosin 1 [K10373]
* Tpm1 (101977491): tropomyosin 1 [K10373]
* Tpm2 (101976903): tropomyosin 2 [K10374]
* 101959803: tropomyosin 4 [K10375]
* Tpm4 (101976078): tropomyosin 4 [K10375]
* Tnni3 (101969739): troponin I, cardiac muscle [K12044]
* Tnnt2 (101975332): troponin T, cardiac muscle [K12045]
* Actc1 (101971942): actin, alpha cardiac muscle [K12314]
* Sgcd (101954348): delta-sarcoglycan [K12563]
* Sgcg (101975363): gamma-sarcoglycan [K12564]
* Sgca (101961612): alpha-sarcoglycan [K12565]
* Sgcb (101969934): beta-sarcoglycan [K12566]
* Ttn (101970920): (RefSeq) titin [K12567; EC 2.7.11.1]
* Mybpc3 (101975790): myosin-binding protein C, cardiac-type [K12568]
* Emd (101974726): emerin [K12569]
* Lmna (101977110): lamin A/C [K12641]
* Myl3 (101967880): myosin light chain 3 [K12749]
* Cav3 (101965951): caveolin-3 [K12959]
* Nos1 (101957059): nitric oxide synthase, brain [K13240; EC 1.14.13.39]
* Tgfb1 (101969993): transforming growth factor beta-1 proprotein [K13375]
* Tgfb2 (101967599): transforming growth factor beta-2 proprotein isoform X2 [K13376]
* Tgfb3 (101961791): transforming growth factor beta-3 proprotein [K13377]
* Edn1 (101977284): endothelin-1 [K16366]
* Sspn (101962768): sarcospan [K22194]
* Snta1 (101962493): alpha-syntrophin [K24063]
* Sntb2 (101964912): beta-syntrophin [K24064]
* Sntb1 (101967514): beta-syntrophin [K24064]
* Dtna (101971416): dystrobrevin alpha [K26998]
* Sgce (101954836): epsilon-sarcoglycan [K27061]
* Sgcz (101956476): zeta-sarcoglycan [K27062]
